Transport, extracellular in Cellulosilyticum lentocellum DSM 5427 (part 2 of 2)
Subsystem of AGORA2 Cellulosilyticum lentocellum DSM 5427, a genome-scale metabolic model of Cellulosilyticum lentocellum DSM 5427, version 2.01. It holds 141 reactions and 136 genes.

68. Mercury (Hg+2) ABC transporter (HG2abc)
   ATP [cytosol] + H2O [cytosol] + Hg2+ [cytosol] → ADP [cytosol] + H+ [cytosol] + Hg2+ [extracellular space] + phosphate [cytosol]
   Genes: g.2732.peg.1639
   MetaNetX MNXR2956

69. Hypoxanthine Transport (HYXNt)
   Hypoxanthine [extracellular space] ⇌ Hypoxanthine [cytosol]
   Genes: g.2732.peg.3212 or g.2732.peg.293
   MetaNetX MNXR100749

70. L-isoleucine transport via ABC system (ILEabc)
   ATP [cytosol] + H2O [cytosol] + L-isoleucine [extracellular space] → ADP [cytosol] + H+ [cytosol] + L-isoleucine [cytosol] + phosphate [cytosol]
   Genes: (g.2732.peg.2065 or g.2732.peg.2137) or (g.2732.peg.2659 or g.2732.peg.2633) or (g.2732.peg.2192 or g.2732.peg.2417) or (g.2732.peg.2867 or g.2732.peg.2773) or (g.2732.peg.2011 or g.2732.peg.2071)
   MetaNetX MNXR3094

71. L-isoleucine reversible transport via proton symport (ILEt2r)
   H+ [extracellular space] + L-isoleucine [extracellular space] ⇌ H+ [cytosol] + L-isoleucine [cytosol]
   Genes: g.2732.peg.3317
   MetaNetX MNXR3095

72. isethionate transport via ABC system (ISETACabc)
   ATP [cytosol] + H2O [cytosol] + Isethionic acid [extracellular space] → ADP [cytosol] + H+ [cytosol] + Isethionic acid [cytosol] + phosphate [cytosol]
   Genes: g.2732.peg.1207 and g.2732.peg.2379 and g.2732.peg.2540
   MetaNetX MNXR3136

73. lactose transport via ABC system (import) (LCTSabc)
   ATP [cytosol] + H2O [cytosol] + Lactose [extracellular space] → ADP [cytosol] + H+ [cytosol] + Lactose [cytosol] + phosphate [cytosol]
   MetaNetX MNXR3207

74. L-cysteate transport via ABC system (LCYSTabc)
   L-cysteate(1-) [extracellular space] + ATP [cytosol] + H2O [cytosol] → L-cysteate(1-) [cytosol] + ADP [cytosol] + H+ [cytosol] + phosphate [cytosol]
   Genes: g.2732.peg.2540 and g.2732.peg.2379 and g.2732.peg.1207
   MetaNetX MNXR27800

75. L-leucine transport via ABC system (LEUabc)
   ATP [cytosol] + H2O [cytosol] + L-leucine [extracellular space] → ADP [cytosol] + H+ [cytosol] + L-leucine [cytosol] + phosphate [cytosol]
   Genes: (g.2732.peg.2137 or g.2732.peg.2065) or (g.2732.peg.2633 or g.2732.peg.2659) or (g.2732.peg.2417 or g.2732.peg.2192) or (g.2732.peg.2773 or g.2732.peg.2867) or (g.2732.peg.2071 or g.2732.peg.2011)
   MetaNetX MNXR3222

76. L-leucine reversible transport via proton symport (LEUt2r)
   H+ [extracellular space] + L-leucine [extracellular space] ⇌ H+ [cytosol] + L-leucine [cytosol]
   Genes: g.2732.peg.3317
   MetaNetX MNXR3223

77. L-Lactate Reversible Transport via Proton Symport (L_LACt2r)
   H+ [extracellular space] + L-lactate [extracellular space] ⇌ H+ [cytosol] + L-lactate [cytosol]
   MetaNetX MNXR101277

78. maltohexaose transport via ABC system (MALTHXabc)
   ATP [cytosol] + H2O [cytosol] + Maltohexaose [extracellular space] → ADP [cytosol] + H+ [cytosol] + Maltohexaose [cytosol] + phosphate [cytosol]
   Genes: (g.2732.peg.369 or g.2732.peg.871 or g.2732.peg.152 or g.2732.peg.2466 or g.2732.peg.2506) or (g.2732.peg.110 or g.2732.peg.2568 or g.2732.peg.20 or g.2732.peg.2536 or g.2732.peg.845 or g.2732.peg.44) or (g.2732.peg.3206 or g.2732.peg.2956 or g.2732.peg.649 or g.2732.peg.87)
   MetaNetX MNXR55687

79. Maltotriose transport via ABC system (MALTTRabc), EC 3.6.3
   ATP [cytosol] + H2O [cytosol] + maltotriose [extracellular space] → ADP [cytosol] + H+ [cytosol] + maltotriose [cytosol] + phosphate [cytosol]
   Genes: unknown gene and (g.2732.peg.3206 or g.2732.peg.2956 or g.2732.peg.87 or g.2732.peg.649) and (g.2732.peg.2466 or g.2732.peg.2506 or g.2732.peg.152 or g.2732.peg.369 or g.2732.peg.871) and (g.2732.peg.2536 or g.2732.peg.110 or g.2732.peg.2568 or g.2732.peg.20 or g.2732.peg.44 or g.2732.peg.845)
   MetaNetX MNXR55689

80. maltose transport via ABC system (MALTabc), EC 3.6.3.19
   ATP [cytosol] + H2O [cytosol] + Maltose [extracellular space] → ADP [cytosol] + H+ [cytosol] + Maltose [cytosol] + phosphate [cytosol]
   Genes: (unknown gene and (g.2732.peg.708 or g.2732.peg.923 or g.2732.peg.376) and (g.2732.peg.3299 or g.2732.peg.961)) or g.2732.peg.863 or ((g.2732.peg.845 or g.2732.peg.44 or g.2732.peg.110 or g.2732.peg.2568 or g.2732.peg.20 or g.2732.peg.2536) and (g.2732.peg.871 or g.2732.peg.369 or g.2732.peg.152 or g.2732.peg.2466 or g.2732.peg.2506) and (g.2732.peg.649 or g.2732.peg.87 or g.2732.peg.3206 or g.2732.peg.2956))
   MetaNetX MNXR3403

81. maltose transport via PEP:Pyr PTS (MALTpts)
   Maltose [extracellular space] + Phosphoenolpyruvate [cytosol] → Maltose 6-phosphate [cytosol] + Pyruvate [cytosol]
   Genes: g.2732.peg.2558 and g.2732.peg.2558 and g.2732.peg.2739 and g.2732.peg.2426
   MetaNetX MNXR3404

82. mannotriose transport via ABC transporter (MANTRabc)
   ATP [cytosol] + H2O [cytosol] + mannotriose (beta-1,4) [extracellular space] → ADP [cytosol] + H+ [cytosol] + mannotriose (beta-1,4) [cytosol] + phosphate [cytosol]

83. D-mannose transport via PEP:Pyr PTS (MANpts)
   D-Mannose [extracellular space] + Phosphoenolpyruvate [cytosol] → D-Mannose 6-phosphate [cytosol] + Pyruvate [cytosol]
   Genes: unknown gene and g.2732.peg.2426 and unknown gene and g.2732.peg.2739 and unknown gene
   MetaNetX MNXR3429

84. Melibiose transport in via symport, reversible (MELIBt2r)
   H+ [extracellular space] + Melibiose [extracellular space] ⇌ H+ [cytosol] + Melibiose [cytosol]
   Genes: g.2732.peg.2372
   MetaNetX MNXR3479

85. L-methionyl-L-alanine transport via ABC system (METALAabc)
   ATP [cytosol] + H2O [cytosol] + L-methionyl-L-alanine [extracellular space] → ADP [cytosol] + H+ [cytosol] + L-methionyl-L-alanine [cytosol] + phosphate [cytosol]
   Genes: (g.2732.peg.3909 or g.2732.peg.1976 or g.2732.peg.3940) or (g.2732.peg.1499 or g.2732.peg.3306) or (g.2732.peg.3245 or g.2732.peg.3007 or g.2732.peg.1100) or g.2732.peg.3278 or (g.2732.peg.1330 or g.2732.peg.3629)
   MetaNetX MNXR79907

86. D-methionine transport via ABC system (METDabc)
   ATP [cytosol] + H2O [cytosol] + D-Methionine [extracellular space] → ADP [cytosol] + H+ [cytosol] + D-Methionine [cytosol] + phosphate [cytosol]
   Genes: unknown gene and (g.2732.peg.3297 or g.2732.peg.1760 or g.2732.peg.142) and (g.2732.peg.1888 or g.2732.peg.3224 or g.2732.peg.824)
   MetaNetX MNXR3489

87. L-methionine S-oxide transport via ABC system (METSOX1abc)
   ATP [cytosol] + H2O [cytosol] + L-Methionine Sulfoxide [extracellular space] → ADP [cytosol] + H+ [cytosol] + L-Methionine Sulfoxide [cytosol] + phosphate [cytosol]
   Genes: (g.2732.peg.824 or g.2732.peg.3224 or g.2732.peg.1888) and (g.2732.peg.1760 or g.2732.peg.142 or g.2732.peg.3297) and unknown gene
   MetaNetX MNXR3496

88. L-methionine R-oxide transport via ABC system (METSOX2abc)
   ATP [cytosol] + H2O [cytosol] + L-methionine-R-sulfoxide [extracellular space] → ADP [cytosol] + H+ [cytosol] + L-methionine-R-sulfoxide [cytosol] + phosphate [cytosol]
   Genes: (g.2732.peg.824 or g.2732.peg.3224 or g.2732.peg.1888) and (g.2732.peg.142 or g.2732.peg.1760 or g.2732.peg.3297) and unknown gene
   MetaNetX MNXR27805

89. L-methionine transport via ABC system (METabc)
   ATP [cytosol] + H2O [cytosol] + L-methionine [extracellular space] → ADP [cytosol] + H+ [cytosol] + L-methionine [cytosol] + phosphate [cytosol]
   Genes: unknown gene and (g.2732.peg.1888 or g.2732.peg.3224 or g.2732.peg.824) and (g.2732.peg.3297 or g.2732.peg.142 or g.2732.peg.1760)
   MetaNetX MNXR3503

90. Menaquinone Secretion/ Uptake (Menaquinone 8) (MK8t)
   Menaquinone 8 [cytosol] ⇌ Menaquinone 8 [extracellular space]

91. mannitol transport via PEP:Pyr PTS (MNLpts)
   D-Mannitol [extracellular space] + Phosphoenolpyruvate [cytosol] → D-Mannitol 1-phosphate [cytosol] + Pyruvate [cytosol]
   Genes: unknown genes and g.2732.peg.2739 and unknown gene and g.2732.peg.2426
   MetaNetX MNXR38088

92. manganese transport in via proton symport (MNt2)
   H+ [extracellular space] + Mn2+ [extracellular space] → H+ [cytosol] + Mn2+ [cytosol]
   MetaNetX MNXR69476

93. molybdate transport via ABC system (MOBDabc), EC 3.6.3.29
   ATP [cytosol] + H2O [cytosol] + Molybdate [extracellular space] → ADP [cytosol] + H+ [cytosol] + Molybdate [cytosol] + phosphate [cytosol]
   Genes: g.2732.peg.2222
   MetaNetX MNXR3623

94. MOPS transport via ABC system (MOPSabc)
   ATP [cytosol] + H2O [cytosol] + 3-(n-Morpholino)Propanesulfonic Acid [extracellular space] → ADP [cytosol] + H+ [cytosol] + 3-(n-Morpholino)Propanesulfonic Acid [cytosol] + phosphate [cytosol]
   Genes: g.2732.peg.2379 and g.2732.peg.1207 and g.2732.peg.2540
   MetaNetX MNXR79918

95. methanesulfonate transport via ABC system (periplasm) (MSO3abc)
   ATP [cytosol] + H2O [cytosol] + methanesulfonate [extracellular space] → ADP [cytosol] + H+ [cytosol] + methanesulfonate [cytosol] + phosphate [cytosol]
   Genes: g.2732.peg.2540 and g.2732.peg.1207 and g.2732.peg.2379
   MetaNetX MNXR3635

96. Sodium Proton Antiporter (H:Na Is 1:1) (NAt3_1)
   H+ [extracellular space] + Sodium [cytosol] ⇌ H+ [cytosol] + Sodium [extracellular space]
   Genes: g.2732.peg.1698 or (g.2732.peg.1698 and unknown gene)
   MetaNetX MNXR101803

97. Transport of Ammonium ion (NH4tb), EC 3.2.1.18
   Ammonium [extracellular space] ⇌ Ammonium [cytosol]
   MetaNetX MNXR82602

98. NMN permease (NMNP)
   NMN [extracellular space] → NMN [cytosol]
   Genes: g.2732.peg.686
   MetaNetX MNXR3830

99. O2 Transport (Diffusion) (O2t)
   O2 [extracellular space] ⇌ O2 [cytosol]
   MetaNetX MNXR102090

100. Octadecanoate transport via proton symport (OCDCAt2)
   H+ [extracellular space] + octadecanoate (n-C18:0) [extracellular space] → H+ [cytosol] + octadecanoate (n-C18:0) [cytosol]
   MetaNetX MNXR3943

101. Lead (Pb+2) ABC transporter (PBt)
   ATP [cytosol] + H2O [cytosol] + Lead [cytosol] → ADP [cytosol] + H+ [cytosol] + Lead [extracellular space] + phosphate [cytosol]
   Genes: g.2732.peg.1639
   MetaNetX MNXR94339

102. L-phenylalanine reversible transport via proton symport (PHEt2r)
   H+ [extracellular space] + L-phenylalanine [extracellular space] ⇌ H+ [cytosol] + L-phenylalanine [cytosol]
   MetaNetX MNXR29122

103. phosphate transport via ABC system (PIabc), EC 3.6.3.27
   ATP [cytosol] + H2O [cytosol] + phosphate [extracellular space] → ADP [cytosol] + H+ [cytosol] + 2 phosphate [cytosol]
   Genes: g.2732.peg.1528 and g.2732.peg.1151 and g.2732.peg.1114 and (g.2732.peg.1915 or g.2732.peg.1802)
   MetaNetX MNXR4293

104. PIt7ir
   3 Sodium [extracellular space] + phosphate [extracellular space] → 3 Sodium [cytosol] + phosphate [cytosol]
   Genes: g.2732.peg.1030 or g.2732.peg.1812

105. L-proline transport via ABC system (PROabc)
   ATP [cytosol] + H2O [cytosol] + L-proline [extracellular space] → ADP [cytosol] + H+ [cytosol] + phosphate [cytosol] + L-proline [cytosol]
   Genes: g.2732.peg.3905
   MetaNetX MNXR4453

106. proline transporter (PROt4r)
   Sodium [extracellular space] + L-proline [extracellular space] ⇌ Sodium [cytosol] + L-proline [cytosol]
   Genes: g.2732.peg.155
   MetaNetX MNXR4455

107. Putrescine-ABC transport (PTRCabc), EC 3.6.3.31
   ATP [cytosol] + H2O [cytosol] + Putrescine [extracellular space] → ADP [cytosol] + H+ [cytosol] + phosphate [cytosol] + Putrescine [cytosol]
   Genes: (g.2732.peg.1617 or g.2732.peg.1904) and g.2732.peg.1582 and g.2732.peg.1756 and unknown genes and g.2732.peg.1351
   MetaNetX MNXR29076

108. Pyridoxamine transport via ECF transporter (PYDAMabc)
   ATP [cytosol] + H2O [cytosol] + Pyridoxamine [extracellular space] → ADP [cytosol] + H+ [cytosol] + phosphate [cytosol] + Pyridoxamine [cytosol]

109. Pyridoxine transport via ECF transporter (PYDXNabc)
   ATP [cytosol] + H2O [cytosol] + Pyridoxine [extracellular space] → ADP [cytosol] + H+ [cytosol] + phosphate [cytosol] + Pyridoxine [cytosol]

110. Pyridoxal transport via ECF transporter (PYDXabc)
   ATP [cytosol] + H2O [cytosol] + Pyridoxal [extracellular space] → ADP [cytosol] + H+ [cytosol] + phosphate [cytosol] + Pyridoxal [cytosol]

111. Ubiquinone-8 uptake via ABC transporter (Q8abc)
   ATP [cytosol] + H2O [cytosol] + Ubiquinone-8 [extracellular space] → ADP [cytosol] + H+ [cytosol] + phosphate [cytosol] + Ubiquinone-8 [cytosol]

112. riboflavin transport in via proton symport reversible (RIBFLVt2r)
   H+ [extracellular space] + Riboflavin [extracellular space] ⇌ H+ [cytosol] + Riboflavin [cytosol]
   Genes: g.2732.peg.201
   MetaNetX MNXR4624

113. salicin transport via PEP:Pyr PTS (SALCpts)
   Phosphoenolpyruvate [cytosol] + Salicin [extracellular space] → Pyruvate [cytosol] + Salicin 6-phosphate [cytosol]
   Genes: g.2732.peg.590 and g.2732.peg.590 and g.2732.peg.2739 and g.2732.peg.590 and g.2732.peg.2426
   MetaNetX MNXR55898

114. D sorbitol transport via PEPPyr PTS (SBTpts)
   Phosphoenolpyruvate [cytosol] + D-glucitol [extracellular space] → Pyruvate [cytosol] + D-Sorbitol 6-phosphate [cytosol]
   Genes: g.2732.peg.2426 and unknown genes and g.2732.peg.2739
   MetaNetX MNXR4785

115. Siroheme transport via ABC system (SHEMEabc)
   ATP [cytosol] + H2O [cytosol] + Siroheme [extracellular space] → ADP [cytosol] + H+ [cytosol] + phosphate [cytosol] + Siroheme [cytosol]

116. sulfate transport in via proton symport (SO4t2)
   H+ [extracellular space] + sulfate [extracellular space] ⇌ H+ [cytosol] + sulfate [cytosol]
   Genes: g.2732.peg.1794
   MetaNetX MNXR4870

117. spermidine transport via ABC system (SPMDabc), EC 3.6.3.31
   ATP [cytosol] + H2O [cytosol] + Spermidine [extracellular space] → ADP [cytosol] + H+ [cytosol] + phosphate [cytosol] + Spermidine [cytosol]
   Genes: g.2732.peg.1351 and unknown genes and g.2732.peg.1756 and g.2732.peg.1582 and (g.2732.peg.1904 or g.2732.peg.1617)
   MetaNetX MNXR29075

118. stachyose transport via ABC system (import) (STYSabc)
   ATP [cytosol] + H2O [cytosol] + Stachyose [extracellular space] → ADP [cytosol] + H+ [cytosol] + phosphate [cytosol] + Stachyose [cytosol]

119. sucrose transport via PEP:Pyr PTS (SUCpts), EC 2.7.1.69
   Phosphoenolpyruvate [cytosol] + Sucrose [extracellular space] → Pyruvate [cytosol] + Sucrose 6-phosphate [cytosol]
   Genes: g.2732.peg.2426 and g.2732.peg.2739 and g.2732.peg.2236 and g.2732.peg.2236
   MetaNetX MNXR4963

120. sulfoacetate transport via ABC system (SULFACabc)
   ATP [cytosol] + H2O [cytosol] + sulfoacetate [extracellular space] → ADP [cytosol] + H+ [cytosol] + phosphate [cytosol] + sulfoacetate [cytosol]
   Genes: g.2732.peg.2540 and g.2732.peg.2379 and g.2732.peg.1207
   MetaNetX MNXR4964

121. sulfate transport via ABC system (SULabc), EC 3.6.3.25
   ATP [cytosol] + H2O [cytosol] + sulfate [extracellular space] → ADP [cytosol] + H+ [cytosol] + phosphate [cytosol] + sulfate [cytosol]
   Genes: g.2732.peg.2816 and g.2732.peg.2642 and g.2732.peg.2367 and g.2732.peg.2898
   MetaNetX MNXR4968

122. taurine transport via ABC system (TAURabc), EC 3.6.3.36
   ATP [cytosol] + H2O [cytosol] + Taurine [extracellular space] → ADP [cytosol] + H+ [cytosol] + phosphate [cytosol] + Taurine [cytosol]
   Genes: g.2732.peg.1207 and g.2732.peg.2379 and g.2732.peg.2540
   MetaNetX MNXR4988

123. Thiamine Transport in via Proton Antiport (THMt3)
   H+ [cytosol] + Thiamin [extracellular space] ⇌ H+ [extracellular space] + Thiamin [cytosol]
   MetaNetX MNXR104829

124. trehalose transport via PEP:Pyr PTS (TREpts), EC 2.7.1.69
   Phosphoenolpyruvate [cytosol] + Trehalose [extracellular space] → Pyruvate [cytosol] + alpha,alpha-Trehalose 6-phosphate [cytosol]
   Genes: g.2732.peg.2739 and g.2732.peg.3867 and g.2732.peg.2426 and g.2732.peg.3867
   MetaNetX MNXR5126

125. thiosulfate transport via ABC system (TSULabc), EC 3.6.3.25
   ATP [cytosol] + H2O [cytosol] + thiosulfate(2-) [extracellular space] → ADP [cytosol] + H+ [cytosol] + phosphate [cytosol] + thiosulfate(2-) [cytosol]
   Genes: g.2732.peg.2367 or g.2732.peg.2816
   MetaNetX MNXR5156

126. uracil transport in via proton symport (URAt2)
   H+ [extracellular space] + uracil [extracellular space] → H+ [cytosol] + uracil [cytosol]
   Genes: g.2732.peg.1795

127. L-valine transport via ABC system (VALabc)
   ATP [cytosol] + H2O [cytosol] + L-valine [extracellular space] → ADP [cytosol] + H+ [cytosol] + phosphate [cytosol] + L-valine [cytosol]
   Genes: (g.2732.peg.2137 or g.2732.peg.2065) or (g.2732.peg.2633 or g.2732.peg.2659) or (g.2732.peg.2192 or g.2732.peg.2417) or (g.2732.peg.2773 or g.2732.peg.2867) or (g.2732.peg.2071 or g.2732.peg.2011)
   MetaNetX MNXR5322

128. L-valine reversible transport via proton symport (VALt2r)
   H+ [extracellular space] + L-valine [extracellular space] ⇌ H+ [cytosol] + L-valine [cytosol]
   Genes: g.2732.peg.3317
   MetaNetX MNXR5323

129. xanthine transport in via proton symport (XANt2)
   H+ [extracellular space] + Xanthine [extracellular space] → H+ [cytosol] + Xanthine [cytosol]
   Genes: g.2732.peg.407

130. D-xylose transport via ABC system (XYLabc)
   ATP [cytosol] + H2O [cytosol] + aldehydo-D-xylose [extracellular space] → ADP [cytosol] + H+ [cytosol] + phosphate [cytosol] + aldehydo-D-xylose [cytosol]
   Genes: g.2732.peg.1079 and unknown genes
   MetaNetX MNXR79874

131. zinc transport via ABC system (ZNabc), EC 3.6.3.5
   ATP [cytosol] + H2O [cytosol] + Zinc [extracellular space] → ADP [cytosol] + H+ [cytosol] + phosphate [cytosol] + Zinc [cytosol]
   Genes: g.2732.peg.178 and g.2732.peg.388 and g.2732.peg.537
   MetaNetX MNXR5385

132. Major Facilitator (Mfs) Tcdb:2.A.18.6.3 (r1144)
   L-glutamate [extracellular space] + Sodium [extracellular space] → L-glutamate [cytosol] + Sodium [cytosol]
   Genes: g.2732.peg.1205 or g.2732.peg.1113 or g.2732.peg.2949

133. Major Facilitator(MFS) TCDB:2.A.1.14.6 (r2137)
   Chloride [extracellular space] ⇌ Chloride [cytosol]
   MetaNetX MNXR1218

134. Copper transport via ABC system (Cuabc), EC 3.6.3.4
   ATP [cytosol] + Cu2+ [extracellular space] + H2O [cytosol] → ADP [cytosol] + Cu2+ [cytosol] + H+ [cytosol] + phosphate [cytosol]
   Genes: g.2732.peg.1639
   MetaNetX MNXR19990

135. Copper export via ATPase (Cut1), EC 3.6.3, 3.6.3.4
   ATP [cytosol] + Cu2+ [cytosol] + H2O [cytosol] → ADP [cytosol] + Cu2+ [extracellular space] + H+ [cytosol] + phosphate [cytosol]
   Genes: g.2732.peg.1639
   MetaNetX MNXR19990

136. potassium transport via uniport reversible (facilitated diffusion) (Kt1r)
   potassium [extracellular space] ⇌ potassium [cytosol]
   MetaNetX MNXR3189

137. potassium proton antiporter irreversible (Kt3)
   H+ [extracellular space] + potassium [cytosol] → H+ [cytosol] + potassium [extracellular space]
   Genes: (g.2732.peg.3497 or g.2732.peg.524) or g.2732.peg.917 or (g.2732.peg.177 or g.2732.peg.3159)

138. magnesium transport via ABC system (MG2abc), EC 3.6.3.2
   ATP [cytosol] + H2O [cytosol] + magnesium [extracellular space] → ADP [cytosol] + H+ [cytosol] + magnesium [cytosol] + phosphate [cytosol]
   MetaNetX MNXR3513

139. magnesium transport in/out via permease (no H+) (MGt5)
   magnesium [cytosol] ⇌ magnesium [extracellular space]
   Genes: g.2732.peg.1549 or g.2732.peg.2664
   MetaNetX MNXR3516

140. D-ribose transport out via ABC system (RIBABCte)
   ATP [cytosol] + H2O [cytosol] + D-ribose [cytosol] → ADP [cytosol] + H+ [cytosol] + phosphate [cytosol] + D-ribose [extracellular space]
   Genes: unknown gene and (g.2732.peg.1766 or g.2732.peg.2023 or g.2732.peg.2770 or g.2732.peg.2938) and unknown gene and g.2732.peg.2205
   MetaNetX MNXR69860

141. D-ribose transport via ABC system (RIBabc), EC 3.6.3.17
   ATP [cytosol] + H2O [cytosol] + D-ribose [extracellular space] → ADP [cytosol] + H+ [cytosol] + phosphate [cytosol] + D-ribose [cytosol]
   Genes: unknown gene and (g.2732.peg.2938 or g.2732.peg.2770 or g.2732.peg.2023 or g.2732.peg.1766) and unknown gene and g.2732.peg.2205
   MetaNetX MNXR69860